7,8-dihydroneopterin triphosphate biosynthesis in Deferribacter desulfuricans SSM1

Class: Cofactor biosynthesis. Proteins placed by automatic annotation (unreviewed entries).

Sub-pathway: 7,8-dihydroneopterin triphosphate from GTP
Step 1 of 1: GTP cyclohydrolase I (EC 3.5.4.16). Genes: folE2 (DEFDS_2107, D3PA15)
  GTP + H2O = 7,8-dihydroneopterin 3'-triphosphate + formate + H(+) [RHEA:17473]
